EMBL GEMs Asanoa ishikariensis DSM 44718: Xylan Metabolism
Organism: Asanoa ishikariensis DSM 44718
6 reactions and 3 genes.
The model file names no subsystems; reactions are grouped by the subsystem or pathway that their identifiers have in BiGG, VMH, KEGG or MetaCyc, so a group may be only a fragment of its pathway.

- H2O + Xylan (4 backbone units, 1 glcur side chain) ⇌ D-Glucuronate + Xylotetraose in the cytosol. Alpha-glucuronidase, de-branching xylan, no gene assigned.
- 3 H2O + Xylotetraose ⇌ 4 D-Xylose in the cytosol. Exo-xylosidase, encoded by WP_090789509.1 or WP_090797395.1.
- 2 H2O + Xylotriose ⇌ 3 D-Xylose in the cytosol. Exo-xylosidase, encoded by WP_090789509.1 or WP_090797395.1.
- H2O + Xylobiose ⇌ 2 D-Xylose in the cytosol. Exo-xylosidase, encoded by WP_090789509.1 or WP_090797395.1.
- H2O + Xylan (12 backbone units, 3 glcur side chain) → Xylan (4 backbone units, 1 glcur side chain) + Xylan (8 backbone units, 2 glcur side chain) in the extracellular space. Xylanase (endo-acting) (extracellular), encoded by WP_090795985.1.
- H2O + Xylan (8 backbone units, 2 glcur side chain) → 2 Xylan (4 backbone units, 1 glcur side chain) in the extracellular space. Xylanase (endo-acting) (extracellular), encoded by WP_090795985.1.

Genes: WP_090795985.1, WP_090789509.1, WP_090797395.1